Nucleotide excision repair - Drosophila mojavensis
KEGG pathway dmo03420
Organism: Drosophila mojavensis (Eukaryotes > Animals > Insects > Diptera)
Genes are placed on KEGG's reference pathway by orthology. The organism may not use every step.
Class: Genetic Information Processing > Replication and repair

Genes:
- Dmoj_GI14277: uncharacterized protein [K03868; EC 2.3.2.32]
- Dmoj_GI16422: uncharacterized protein [K03868; EC 2.3.2.32]
- Dmoj_GI16738: uncharacterized protein [K03868; EC 2.3.2.32]
- Dmoj_GI20142: uncharacterized protein [K03868; EC 2.3.2.32]
- Dmoj_GI25778: uncharacterized protein [K03868; EC 2.3.2.32]
- Dmoj_GI20275: uncharacterized protein, isoform
- Dmoj_GI23368: uncharacterized protein [K10610]
- Dmoj_GI19607: uncharacterized protein [K10838]
- Dmoj_GI14087: uncharacterized protein [K10839]
- Dmoj_GI24165: uncharacterized protein [K10839]
- Dmoj_GI16472: uncharacterized protein [K03006; EC 2.7.7.6]
- Dmoj_GI23040: uncharacterized protein [K03010; EC 2.7.7.6]
- Dmoj_GI12561: uncharacterized protein [K03011]
- Dmoj_GI22841: uncharacterized protein, isoform [K03012]
- Dmoj_GI19761: uncharacterized protein [K03013]
- Dmoj_GI22548: uncharacterized protein [K03014]
- Dmoj_GI22645: uncharacterized protein [K03015]
- Dmoj_GI13746: uncharacterized protein [K03016]
- Dmoj_GI10814: uncharacterized protein [K03017]
- Dmoj_GI24021: uncharacterized protein [K03007]
- Dmoj_GI20882: uncharacterized protein [K03009]
- Dmoj_GI16585: uncharacterized protein [K03008]
- Dmoj_GI23094: uncharacterized protein [K21987]
- Dmoj_GI15304: uncharacterized protein [K02202; EC 2.7.11.22, 2.7.11.23]
- Dmoj_GI19171: uncharacterized protein [K10842]
- Dmoj_GI11567: uncharacterized protein [K06634]
- Dmoj_GI11476: uncharacterized protein [K10843; EC 5.6.2.4]
- Dmoj_GI20811: uncharacterized protein [K10844; EC 5.6.2.3]
- Dmoj_GI14600: uncharacterized protein [K10845]
- Dmoj_GI20277: uncharacterized protein [K03141]
- Dmoj_GI13436: uncharacterized protein [K03142]
- Dmoj_GI10128: uncharacterized protein [K03143]
- Dmoj_GI21952: uncharacterized protein [K03143]
- Dmoj_GI12214: uncharacterized protein [K03144]
- Dmoj_GI10377: uncharacterized protein [K10846]
- Dmoj_GI16151: uncharacterized protein [K10847]
- Dmoj_GI24276: uncharacterized protein [K07466]
- Dmoj_GI18202: uncharacterized protein [K10739]
- Dmoj_GI14830: uncharacterized protein [K10740]
- Dmoj_GI16132: uncharacterized protein [K10848; EC 3.1.-.-]
- Dmoj_GI20584: uncharacterized protein [K10849]
- Dmoj_GI13419: uncharacterized protein, isoform
- Dmoj_GI12543: uncharacterized protein [K02328]
- Dmoj_GI17565: uncharacterized protein [K03504]
- Dmoj_GI24369: uncharacterized protein [K02324; EC 2.7.7.7]
- Dmoj_GI12037: uncharacterized protein [K02325; EC 2.7.7.7]
- Dmoj_GI10366: uncharacterized protein [K02326; EC 2.7.7.7]
- Dmoj_GI20560: uncharacterized protein [K03506; EC 2.7.7.7]
- Dmoj_GI18198: uncharacterized protein [K04802]
- Dmoj_GI18526: uncharacterized protein [K04802]
- Dmoj_GI10247: uncharacterized protein [K10754]
